One subsystem of Corynebacterium-Pseudopelargi (paromita98/RECONSTRUCTION-OF-GENOME-SCALE-METABOLIC-MODEL), a genome-scale metabolic model of Corynebacterium pseudopelargi: 8 reactions and 1 gene.

1. L-Ornithine:2-oxo-acid aminotransferase, EC 2.6.1.13
   2-Oxoglutarate + Ornithine <=> L-Glutamate + L-Glutamate5-semialdehyde  (cytosol)
   KEGG R00667; MetaNetX MNXR102220

2. L-glutamate 5-semialdehyde dehydratase (spontaneous)
   L-Glutamate5-semialdehyde => H2O + H+ + 1-Pyrroline-5-carboxylate  (cytosol)
   KEGG R03314; MetaNetX MNXR99897

3. L-Proline:NAD+ 5-oxidoreductase, EC 1.5.1.2
   2 H+ + NADH + 1-Pyrroline-5-carboxylate => NAD + L-Proline  (cytosol)
   Genes: NZ_CP033898_1_2120443_2119637
   KEGG R01248; MetaNetX MNXR102303

4. proline oxidase, EC 1.5.1.2
   L-Proline + Ubiquinone-8 => H+ + 1-Pyrroline-5-carboxylate + Ubiquinol-8  (cytosol)
   Genes: NZ_CP033898_1_2120443_2119637

5. L-Proline:NADP+ 5-oxidoreductase, EC 1.5.1.2
   2 H+ + NADPH + 1-Pyrroline-5-carboxylate => NADP + L-Proline  (cytosol)
   Genes: NZ_CP033898_1_2120443_2119637
   KEGG R01251; MetaNetX MNXR102302

6. L-ornithine:2-oxoglutarate aminotransferase, EC 2.6.1.13
   2-Oxoglutarate + Ornithine => H2O + H+ + L-Glutamate + 3,4-Dihydro-2H-Pyrrole-2-carboxylate  (cytosol)
   KEGG R00668; MetaNetX MNXR106635

7. trans-4-Hydroxy-L-proline:NAD+ 5-oxidoreductase, EC 1.5.1.2
   NAD + trans-4-Hydroxy-L-proline => 2 H+ + NADH + 3-Hydroxy-L-1-pyrroline-5-carboxylate  (cytosol)
   Genes: NZ_CP033898_1_2120443_2119637
   KEGG R03291; MetaNetX MNXR100698

8. trans-4-Hydroxy-L-proline:NADP+ 5-oxidoreductase, EC 1.5.1.2
   NADP + trans-4-Hydroxy-L-proline => 2 H+ + NADPH + 3-Hydroxy-L-1-pyrroline-5-carboxylate  (cytosol)
   Genes: NZ_CP033898_1_2120443_2119637
   KEGG R03293; MetaNetX MNXR100699

Subsystem: L-arginine degradation VI (arginase 2 pathway)